Homologous recombination - Maribellus comscasis
KEGG pathway mcos03440
Organism: Maribellus comscasis (Prokaryotes > Bacteria > Bacteroidota > Maribellus)
Projected from a reference pathway through KEGG orthologs, so not all of it need apply to this organism.
Class: Genetic Information Processing > Replication and repair

Homologous recombination (HR) is essential for the accurate repair of DNA double-strand breaks (DSBs), potentially lethal lesions. HR takes place in the late S-G2 phase of the cell cycle and involves the generation of a single-stranded region of DNA, followed by strand invasion, formation of a Holliday junction, DNA synthesis using the intact strand as a template, branch migration and resolution. It is investigated that RecA/Rad51 family proteins play a central role. The breast cancer susceptibility protein Brca2 and the RecQ helicase BLM (Bloom syndrome mutated) are tumor suppressors that maintain genome integrity, at least in part, through HR.

Genes:
recJ (GM418_16035): single-stranded-DNA-specific exonuclease RecJ [K07462; EC 3.1.-.-]
ssb (GM418_24075): single-stranded DNA-binding protein [K03111]
ssb (GM418_01820): single-stranded DNA-binding protein [K03111]
recF (GM418_25695): DNA replication and repair protein RecF [K03629]
recO (GM418_11850): DNA repair protein RecO [K03584]
recR (GM418_17565): recombination protein RecR [K06187]
recA (GM418_22680): recombinase RecA [K03553]
polA (GM418_11975): DNA polymerase I [K02335; EC 2.7.7.7]
ruvA (GM418_10675): Holliday junction branch migration protein RuvA [K03550]
ruvB (GM418_11365): Holliday junction branch migration DNA helicase RuvB [K03551; EC 5.6.2.4]
ruvC (GM418_09590): crossover junction endodeoxyribonuclease RuvC [K01159; EC 3.1.21.10]
recG (GM418_26365): ATP-dependent DNA helicase RecG [K03655; EC 5.6.2.4]
GM418_27525: hypothetical protein [K03655; EC 5.6.2.4]
GM418_29095: AAA family ATPase [K03655; EC 5.6.2.4]
GM418_30670: transcriptional regulator [K03655; EC 5.6.2.4]
GM418_21490: HTH domain-containing protein [K03655; EC 5.6.2.4]
GM418_22330: ATP-dependent DNA helicase [K03655; EC 5.6.2.4]
dnaE (GM418_09450): DNA polymerase III subunit alpha [K02337; EC 2.7.7.7]
dnaN (GM418_20550): DNA polymerase III subunit beta [K02338; EC 2.7.7.7]
GM418_17745: DNA polymerase III subunit gamma/tau [K02343; EC 2.7.7.7]
holA (GM418_17535): DNA polymerase III subunit delta [K02340; EC 2.7.7.7]
GM418_13330: DNA polymerase III subunit delta [K02341; EC 2.7.7.7]
GM418_03520: hypothetical protein [K02342; EC 2.7.7.7]
GM418_20555: 3'-5' exonuclease [K02342; EC 2.7.7.7]
priA (GM418_06405): primosomal protein N' [K04066; EC 5.6.2.4]
